Pathway: RNA degradation - Candidatus Lokiarchaeum ossiferum
KEGG pathway lob03018
Organism: Candidatus Lokiarchaeum ossiferum (Prokaryotes > Archaea > Promethearchaeota > Lokiarchaeum)
Derived from the reference map by orthology, which does not show that the pathway is active here.
Class: Genetic Information Processing > Folding, sorting and degradation

## Genes
  NEF87_001958: Exosome complex component Csl4 [K07573]
  NEF87_002551: Exosome complex component Rrp4 [K03679]
  NEF87_002549: Exosome complex component Rrp42 [K12589]
  NEF87_002550: Ribonuclease PH [K11600]
  NEF87_001960: Enolase [K01689; EC 4.2.1.11]
  NEF87_003642: putative ATP-dependent RNA helicase [K11927; EC 5.6.2.7]
  NEF87_003370: putative ATP-dependent RNA helicase [K05592; EC 5.6.2.7]
  NEF87_002602: DEAD-box ATP-dependent RNA helicase CshA [K05592; EC 5.6.2.7]
  NEF87_000667: Ribonuclease J [K12574; EC 3.1.-.-]
  NEF87_001379: Chaperone protein DnaK [K04043]
